UDP-N-acetyl-alpha-D-glucosamine biosynthesis in Litoreibacter meonggei

Class: Nucleotide-sugar biosynthesis. Proteins placed by automatic annotation (unreviewed entries).

Sub-pathway: UDP-N-acetyl-alpha-D-glucosamine from N-acetyl-alpha-D-glucosamine 1-phosphate
Step 1 of 1: UDP-N-acetylglucosamine diphosphorylase (EC 2.7.7.23); glucosamine-1-phosphate N-acetyltransferase (EC 2.3.1.157). Genes: glmU (BCF46_0541, A0A497X5R4)
  N-acetyl-alpha-D-glucosamine 1-phosphate + UTP + H(+) = UDP-N-acetyl-alpha-D-glucosamine + diphosphate [RHEA:13509]
  alpha-D-glucosamine 1-phosphate + acetyl-CoA = N-acetyl-alpha-D-glucosamine 1-phosphate + CoA + H(+) [RHEA:13725]
